One subsystem of 28087.13 (emmamglass/ProbioticsAndWomensHealth), a genome-scale metabolic model of Legionella sainthelensi: 8 reactions and 11 genes.
The model file names no subsystems; reactions are grouped by the subsystem or pathway that their identifiers have in BiGG, VMH, KEGG or MetaCyc, so a group may be only a fragment of its pathway.
Gene identifiers with a prefix, such as six:BSY16_4005, appear to be sequence matches in KEGG and can belong to other species.

- Triglyceride + H2O <=> 1,2-Diacyl-sn-glycerol + Fatty acid + H+ in the cytosol. Triacylglycerol acylhydrolase (EC 3.1.1.3), encoded by six:BSY16_4005 or puv:PUV_02090.
- Diglucosyl-diacylglycerol + Phosphatidylglycerol <=> Glycerophosphoglycoglycerolipid + 1,2-Diacyl-sn-glycerol in the cytosol. Phosphatidylglycerol:Membrane-Derived-Oligosaccharide-D-Glucose Glycerophosphotransferase (EC 2.7.8.20), encoded by meg:DKB62_11390 or tfa:BW733_01430.
- 1,2-Diacyl-sn-glycerol + H2O <=> Carboxylic acid + Glyceride + H+ in the cytosol. Diacylglycerol Acylhydrolase (EC 3.1.1.3, 3.1.1.79), encoded by six:BSY16_4005 or puv:PUV_02090.
- ATP + 1,2-Diacyl-sn-glycerol <=> 1,2-diacyl-sn-glycerol 3-phosphate + ADP + H+ in the cytosol. ATP:1,2-diacylglycerol 3-phosphotransferase (EC 2.7.1.107), encoded by lsh:CAB17_01675.
- D-Glyceraldehyde + H2O + NAD => Glycerate + NADH + 2 H+ in the cytosol. D-Glyceraldehyde:Nad+ Oxidoreductase (EC 1.2.1.3), encoded by lsh:CAB17_16940 or sld:T261_0279 or lsh:CAB17_17725.
- Glycerol + NADP <=> NADPH + H+ + D-Glyceraldehyde in the cytosol. Aldose reductase (EC 1.1.1.2, 1.1.1.21, 1.1.1.372), encoded by cbat:M666_15795.
- ATP + Glycerol <=> ADP + H+ + Glycerol-3-phosphate in the cytosol. ATP:glycerol 3-phosphotransferase (EC 2.7.1.30), encoded by lsh:CAB17_14665.
- Glycerol-3-phosphate + H2O => Glycerol + Phosphate in the cytosol. Sn-Glycerol-3-Phosphate Phosphohydrolase (EC 3.1.3.21), encoded by vpn:A21D_00453.

Subsystem: Glycerolipid metabolism